IMP biosynthesis via de novo pathway in Oceanisphaera arctica

Class: Purine metabolism. Proteins placed by automatic annotation (unreviewed entries).

Sub-pathway: IMP from 5-formamido-1-(5-phospho-D-ribosyl)imidazole-4-carboxamide
Step 1 of 1: IMP cyclohydrolase (EC 3.5.4.10); phosphoribosylaminoimidazolecarboxamide formyltransferase (EC 2.1.2.3). Genes: purH (UN63_03470, A0A2P5TQD2)
  IMP + H2O = 5-formamido-1-(5-phospho-D-ribosyl)imidazole-4-carboxamide [RHEA:18445]
  (6R)-10-formyltetrahydrofolate + 5-amino-1-(5-phospho-beta-D-ribosyl)imidazole-4-carboxamide = 5-formamido-1-(5-phospho-D-ribosyl)imidazole-4-carboxamide + (6S)-5,6,7,8-tetrahydrofolate [RHEA:22192]

Sub-pathway: N(1)-(5-phospho-D-ribosyl)glycinamide from 5-phospho-alpha-D-ribose 1-diphosphate
Step 1 of 2: amidophosphoribosyltransferase (EC 2.4.2.14). Genes: purF (UN63_00520, A0A2P5TRK4)
  5-phospho-beta-D-ribosylamine + L-glutamate + diphosphate = 5-phospho-alpha-D-ribose 1-diphosphate + L-glutamine + H2O [RHEA:14905]
Step 2 of 2: phosphoribosylamine--glycine ligase (EC 6.3.4.13). Genes: purD (UN63_03475, A0A2P5TQD0)
  5-phospho-beta-D-ribosylamine + glycine + ATP = N(1)-(5-phospho-beta-D-ribosyl)glycinamide + ADP + phosphate + H(+) [RHEA:17453]

Sub-pathway: N(2)-formyl-N(1)-(5-phospho-D-ribosyl)glycinamide from N(1)-(5-phospho-D-ribosyl)glycinamide (10-formyl THF route)
Step 1 of 1: phosphoribosylglycinamide formyltransferase 1 (EC 2.1.2.2). Genes: purN (UN63_10895, A0A2P5TKX9)
  N(1)-(5-phospho-beta-D-ribosyl)glycinamide + (6R)-10-formyltetrahydrofolate = N(2)-formyl-N(1)-(5-phospho-beta-D-ribosyl)glycinamide + (6S)-5,6,7,8-tetrahydrofolate + H(+) [RHEA:15053]

Sub-pathway: N(2)-formyl-N(1)-(5-phospho-D-ribosyl)glycinamide from N(1)-(5-phospho-D-ribosyl)glycinamide (formate route)
Step 1 of 1: phosphoribosylglycinamide formyltransferase 2 (EC 6.3.1.21). Genes: purT (UN63_08060, A0A2P5TMI8)
  N(1)-(5-phospho-beta-D-ribosyl)glycinamide + formate + ATP = N(2)-formyl-N(1)-(5-phospho-beta-D-ribosyl)glycinamide + ADP + phosphate + H(+) [RHEA:24829]

Sub-pathway: 5-amino-1-(5-phospho-D-ribosyl)imidazole from N(2)-formyl-N(1)-(5-phospho-D-ribosyl)glycinamide
Step 1 of 2: phosphoribosylformylglycinamidine synthase (EC 6.3.5.3). Genes: purL (UN63_02915, A0A2P5TQ52)
  N(2)-formyl-N(1)-(5-phospho-beta-D-ribosyl)glycinamide + L-glutamine + ATP + H2O = 2-formamido-N(1)-(5-O-phospho-beta-D-ribosyl)acetamidine + L-glutamate + ADP + phosphate + H(+) [RHEA:17129]
Step 2 of 2: phosphoribosylformylglycinamidine cyclo-ligase (EC 6.3.3.1). Genes: purM (UN63_10890, A0A2P5TKX3)
  2-formamido-N(1)-(5-O-phospho-beta-D-ribosyl)acetamidine + ATP = 5-amino-1-(5-phospho-beta-D-ribosyl)imidazole + ADP + phosphate + H(+) [RHEA:23032]

Sub-pathway: 5-amino-1-(5-phospho-D-ribosyl)imidazole-4-carboxylate from 5-amino-1-(5-phospho-D-ribosyl)imidazole (N5-CAIR route)
Step 1 of 2: 5-(carboxyamino)imidazole ribonucleotide synthase (EC 6.3.4.18). Genes: purK (UN63_16470, A0A2P5THY8)
  5-amino-1-(5-phospho-beta-D-ribosyl)imidazole + hydrogencarbonate + ATP = 5-carboxyamino-1-(5-phospho-D-ribosyl)imidazole + ADP + phosphate + 2 H(+) [RHEA:19317]

Sub-pathway: 5-amino-1-(5-phospho-D-ribosyl)imidazole-4-carboxamide from 5-amino-1-(5-phospho-D-ribosyl)imidazole-4-carboxylate
Step 1 of 2: phosphoribosylaminoimidazolesuccinocarboxamide synthase (EC 6.3.2.6). Genes: purC (UN63_15160, A0A2P5TIR2)
  5-amino-1-(5-phospho-D-ribosyl)imidazole-4-carboxylate + L-aspartate + ATP = (2S)-2-[5-amino-1-(5-phospho-beta-D-ribosyl)imidazole-4-carboxamido]succinate + ADP + phosphate + 2 H(+) [RHEA:22628]
Step 2 of 2: adenylosuccinate lyase (EC 4.3.2.2). Genes: UN63_16070 (A0A2P5TI83)
  N(6)-(1,2-dicarboxyethyl)-AMP = fumarate + AMP [RHEA:16853]
  (2S)-2-[5-amino-1-(5-phospho-beta-D-ribosyl)imidazole-4-carboxamido]succinate = 5-amino-1-(5-phospho-beta-D-ribosyl)imidazole-4-carboxamide + fumarate [RHEA:23920]

Sub-pathway: formate from 10-formyl-5,6,7,8-tetrahydrofolate
Step 1 of 1: formyltetrahydrofolate deformylase (EC 3.5.1.10). Genes: purU (UN63_16300, A0A2P5THZ9), purU (UN63_00775, A0A2P5TRQ5), purU (UN63_01145, A0A2P5TRV9)
  (6R)-10-formyltetrahydrofolate + H2O = (6S)-5,6,7,8-tetrahydrofolate + formate + H(+) [RHEA:19833]
